Butanoate metabolism in Peptoclostridium litorale DSM 5388 W6
Subsystem of EMBL GEMs Peptoclostridium litorale DSM 5388 W6, a genome-scale metabolic model of Peptoclostridium litorale DSM 5388 W6. It holds 4 reactions and 6 genes.
The model file names no subsystems; reactions are grouped by the subsystem or pathway that their identifiers have in BiGG, VMH, KEGG or MetaCyc, so a group may be only a fragment of its pathway.

- NAD+ + R R 2 3 Butanediol <=> H+ + NADH + R Acetoin in the cytosol. R R  butanediol dehydrogenase (EC 1.1.1.4), encoded by WP_038260793.1.
- ATP + Butyrate (n-C4:0) => ADP + Butanoyl phosphate in the cytosol. Butyrate kinase (EC 2.7.2.7), encoded by WP_038260914.1 or WP_038266855.1 or WP_038266861.1.
- Butanoyl-CoA + Phosphate <=> CoA + Butanoyl phosphate in the cytosol. Phosphate butyryltransferase (EC 2.3.1.19), encoded by WP_038266857.1.
- CO2 + H2O <=> H+ + Bicarbonate in the cytosol. HCO3 equilibration reaction (EC 4.2.1.1), encoded by WP_038266162.1 (can also be spontaneous).